Organism: Corynebacterium matruchotii ATCC 14266. Proteins placed by automatic annotation (unreviewed entries).

Sub-pathway: 2-oxobutanoate from L-threonine
Step 1 of 1: threonine ammonia-lyase (EC 4.3.1.19). Genes: ilvA (HMPREF0299_6793, E0DFZ9)
  L-threonine = 2-oxobutanoate + NH4(+) [RHEA:22108]

Sub-pathway: L-isoleucine from 2-oxobutanoate
Step 1 of 4: acetolactate synthase (EC 2.2.1.6). Genes: ilvN (HMPREF0299_5274, E0DHW5), ilvB (HMPREF0299_5275, E0DHW6)
  2 pyruvate + H(+) = (2S)-2-acetolactate + CO2 [RHEA:25249]
Step 2 of 4: ketol-acid reductoisomerase (NADP(+)) (EC 1.1.1.86); ketol-acid reductoisomerase [NAD(P)(+)] (EC 1.1.1.383). Genes: ilvC (HMPREF0299_5273, E0DHW4)
  (2R)-2,3-dihydroxy-3-methylbutanoate + NADP(+) = (2S)-2-acetolactate + NADPH + H(+) [RHEA:22068]
  (2R,3R)-2,3-dihydroxy-3-methylpentanoate + NADP(+) = (S)-2-ethyl-2-hydroxy-3-oxobutanoate + NADPH + H(+) [RHEA:13493]
Step 3 of 4: dihydroxy-acid dehydratase (EC 4.2.1.9). Genes: ilvD (HMPREF0299_5278, E0DHW9)
  (2R,3R)-2,3-dihydroxy-3-methylpentanoate = (S)-3-methyl-2-oxopentanoate + H2O [RHEA:27694]
  (2R)-2,3-dihydroxy-3-methylbutanoate = 3-methyl-2-oxobutanoate + H2O [RHEA:24809]
Step 4 of 4: branched-chain-amino-acid transaminase (EC 2.6.1.42). Genes: ilvE (HMPREF0299_6864, E0DG70)
  L-leucine + 2-oxoglutarate = 4-methyl-2-oxopentanoate + L-glutamate [RHEA:18321]
  L-valine + 2-oxoglutarate = 3-methyl-2-oxobutanoate + L-glutamate [RHEA:24813]
  L-isoleucine + 2-oxoglutarate = (S)-3-methyl-2-oxopentanoate + L-glutamate [RHEA:24801]

Pathway: L-isoleucine biosynthesis (amino-acid biosynthesis) in Corynebacterium matruchotii ATCC 14266.
